Organism: Hominimerdicola alba SY3. Proteins placed by automatic annotation (unreviewed entries).

Sub-pathway: L-serine from 3-phospho-D-glycerate
Step 2 of 3: phosphoserine transaminase (EC 2.6.1.52). Genes: serC (RASY3_07095, A0A011VWI9)
  O-phospho-L-serine + 2-oxoglutarate = 3-phosphooxypyruvate + L-glutamate [RHEA:14329]
  4-(phosphooxy)-L-threonine + 2-oxoglutarate = (R)-3-hydroxy-2-oxo-4-phosphooxybutanoate + L-glutamate [RHEA:16573]

Pathway: L-serine biosynthesis (amino-acid biosynthesis) in Hominimerdicola alba SY3.
